Organism: Rhizobium aethiopicum. Proteins placed by automatic annotation (unreviewed entries).

Sub-pathway: D-ribose 5-phosphate from beta-D-ribopyranose
Step 2 of 2: ribokinase (EC 2.7.1.15). Genes: rbsK (GGD53_003777, A0A7W6QAH1), rbsK (GGD53_005759, A0A7W6QDM1)
  D-ribose + ATP = D-ribose 5-phosphate + ADP + H(+) [RHEA:13697]

Pathway: D-ribose degradation (carbohydrate metabolism) in Rhizobium aethiopicum.
